Inorganic Ion Transport and Metabolism in Mycoplasmopsis californica
Subsystem of KBase model GCF_000695835.1, a genome-scale metabolic model of Mycoplasmopsis californica. It holds 4 reactions and 2 genes.
The model file names no subsystems; reactions are grouped by the subsystem or pathway that their identifiers have in BiGG, VMH, KEGG or MetaCyc, so a group may be only a fragment of its pathway.

reaction | equation | compartment | EC | gene rule | PMID
rxn05516_c0: Cadmium-translocating P-type ATPase | H2O [cytosol] + ATP [cytosol] + Cd2+ [cytosol] => ADP [cytosol] + Phosphate [cytosol] + H+ [cytosol] + Cd2+ [extracellular space] | several | 3.6.3.3, 3.6.3.46, 3.A.3.-.- | MCFN_RS01380 and MCFN_RS02840 | -
rxn05195_c0: ATP phosphohydrolase (ferric-ion-transporting) | H2O [cytosol] + ATP [cytosol] + fe3 [extracellular space] => ADP [cytosol] + Phosphate [cytosol] + H+ [cytosol] + fe3 [cytosol] | several | 3.6.3.30, 7.2.2.e | - | -
rxn10343_c0: Mercury (Hg+2) ABC transporter | H2O [cytosol] + ATP [cytosol] + Hg2+ [cytosol] => ADP [cytosol] + Phosphate [cytosol] + H+ [cytosol] + Hg2+ [extracellular space] | several | - | MCFN_RS01380 and MCFN_RS02840 | -
rxn08688_c0: Hydrogen sulfide oxidation | Sulfate + H+ => 2 O2 + H2S | cytosol | - | - | -

Genes: MCFN_RS01380, MCFN_RS02840